AMP biosynthesis via de novo pathway in Priestia filamentosa

Class: Purine metabolism. Proteins placed by automatic annotation (unreviewed entries).

Sub-pathway: AMP from IMP
Step 1 of 2: adenylosuccinate synthase (EC 6.3.4.4). Genes: purA (BEH_24015, A0A1X7G703)
  IMP + L-aspartate + GTP = N(6)-(1,2-dicarboxyethyl)-AMP + GDP + phosphate + 2 H(+) [RHEA:15753]
Step 2 of 2: adenylosuccinate lyase (EC 4.3.2.2). Genes: BEH_01860 (A0A1X7FXF7)
  N(6)-(1,2-dicarboxyethyl)-AMP = fumarate + AMP [RHEA:16853]
  (2S)-2-[5-amino-1-(5-phospho-beta-D-ribosyl)imidazole-4-carboxamido]succinate = 5-amino-1-(5-phospho-beta-D-ribosyl)imidazole-4-carboxamide + fumarate [RHEA:23920]
